EMBL GEMs Desulforegula conservatrix Mb1Pa, a genome-scale metabolic model of Desulforegula conservatrix Mb1Pa: subsystems with one or two reactions
The model file names no subsystems; reactions are grouped by the subsystem or pathway that their identifiers have in BiGG, VMH, KEGG or MetaCyc, so a group may be only a fragment of its pathway.

1. 3-oxoadipyl-CoA thiolase, EC 2.3.1.174
   CoA + 3-Oxoadipyl-CoA -> Acetyl-CoA + Succinyl-CoA  (cytosol)
   Genes: WP_027357781.1 or WP_027358080.1
Subsystem: Benzoate degradation

1. Phosphoacetylglucosamine mutase, EC 5.4.2.3
   N-Acetyl-D-glucosamine 6-phosphate <-> N-Acetyl-D-glucosamine 1-phosphate  (cytosol)
Subsystem: Aminosugars metabolism

1. Acetolactate decarboxylase, EC 4.1.1.5
   (S)-2-Acetolactate + H+ -> CO2 + R Acetoin  (cytosol)
   Genes: WP_027358253.1
Subsystem: Carbohydrate Metabolism

1. Acylphosphatase (2), EC 3.6.1.7
   Acetyl phosphate + H2O -> Acetate + H+ + Phosphate  (cytosol)
   Genes: WP_051284446.1
Subsystem: Pyruvate Met

1. Deoxycytidine kinase, EC 2.7.1.145, 2.7.1.213, 2.7.1.74
   ATP + Deoxycytidine -> ADP + DCMP + H+  (cytosol)
Subsystem: Nucleotides and nucleic acids

1. 4 amino 5 hydroxymethyl 2 methylpyrimidine synthetase
   5-amino-1-(5-phospho-D-ribosyl)imidazole + 2 H+ -> 4-Amino-5-hydroxymethyl-2-methylpyrimidine + Glycolaldehyde + Phosphate  (cytosol)
   Genes: WP_027360835.1
2. Thiaminase, EC 3.5.99.2
   H2O + Thiamin -> 4-Amino-5-hydroxymethyl-2-methylpyrimidine + 4-Methyl-5-(2-hydroxyethyl)-thiazole + H+  (cytosol)
Subsystem: Thiamine metabolism

1. Phosphoribosylaminoimidazole carboxylase, EC 4.1.1.21
   5-amino-1-(5-phospho-D-ribosyl)imidazole + CO2 <-> 5-amino-1-(5-phospho-D-ribosyl)imidazole-4-carboxylate + H+  (cytosol)
   Genes: WP_084156165.1
Subsystem: IMP Biosynthesis

1. Alcohol dehydrogenase  glycerol  NADP, EC 1.1.1.72
   D-Glyceraldehyde + H+ + NADPH -> Glycerol + NADP+  (cytosol)
2. D-Glyceraldehyde dehydrogenase, EC 1.2.1.3
   D-Glyceraldehyde + H2O + NAD+ -> (R)-Glycerate + 2 H+ + NADH  (cytosol)
   Genes: WP_027358318.1
Subsystem: Glycerolipid metabolism

1. Alcohol dehydrogenase Propanal, EC 1.1.1.202
   H+ + NADH + Propanal <-> NAD+ + 1-Propanol  (cytosol)
Subsystem: 1 2 Propanediol Catabolism

1. Aldehyde dehydrogenase  formaldehyde  NAD, EC 1.2.1.46
   Formaldehyde + H2O + NAD+ -> Formate + 2 H+ + NADH  (cytosol)
Subsystem: Redox Metabolism

1. Aldehyde dehydrogenase (indole-3-acetaldehyde, NAD), EC 1.2.1.3
   H2O + NAD+ + Indole 3 acetaldehyde -> 2 H+ + NADH + Indole 3 acetate  (cytosol)
   Genes: WP_027358318.1
2. Tryptophan transaminase, EC 2.6.1.27
   2-Oxoglutarate + L-Tryptophan <-> L-Glutamate + Indolepyruvate  (cytosol)
   Genes: WP_027358555.1 or WP_027360110.1
Subsystem: Tryptophan metabolism

1. Arginine/ornithine antiporter
   Ornithine [cytosol] + L-Arginine [extracellular space] <-> L-Arginine [cytosol] + Ornithine [extracellular space]
Subsystem: ARG transport

1. Biotin synthase, EC 2.8.1.6
   Dethiobiotin + 2 Sulfur -> Biotin + H+ + Hydrogen sulfide  (cytosol)
   Genes: WP_027359673.1
Subsystem: Coenzymes and prosthetic groups

1. CHOLINE-SULFATASE-RXN, EC 3.1.6.6
   H2O + Choline sulfate -> Choline + H+ + Sulfate  (cytosol)
   Genes: WP_084156086.1
Subsystem: Alternate Carbon and Nitrogen source, Amines and Polyamines Metabolism

1. Menauinol oxidase  72 protons
   4 H+ [cytosol] + 0.5 O2 [cytosol] + Menaquinol 7 [cytosol] -> H2O [cytosol] + 4 H+ [extracellular space] + Menaquinone 7 [cytosol]
2. NADH dehydrogenase  Menaquinone 7  no proton
   H+ + NADH + Menaquinone 7 -> NAD+ + Menaquinol 7  (cytosol)
   Genes: WP_027359344.1
Subsystem: Membrane bioenergetics

1. GTP cyclohydrolase II
   GTP + 3 H2O -> Formate + 2 H+ + Diphosphate + 2 5 Diamino 6 hydroxy 4 5 phosphoribosylamino pyrimidine  (cytosol)
2. Diaminohydroxyphosphoribosylaminopyrimidine deaminase
   H+ + H2O + 2 5 Diamino 6 hydroxy 4 5 phosphoribosylamino pyrimidine -> 5-Amino-6-(5'-phosphoribosylamino)uracil + Ammonium  (cytosol)
   Genes: WP_035276549.1
Subsystem: Riboflavin metabolism

1. Decaprenyl synthase, EC 2.5.1.91
   Farnesyl diphosphate + 7 Isopentenyl diphosphate -> 7 Diphosphate + All trans Decaprenyl diphosphate  (cytosol)
   Genes: WP_027358305.1
2. Undecaprenyl-diphosphate synthase
   Isopentenyl diphosphate + All trans Decaprenyl diphosphate -> Diphosphate + Undecaprenyl diphosphate  (cytosol)
   Genes: WP_027358305.1
Subsystem: Polyprenyl Metabolism

1. D Fructose 1 phosphate D glyceraldehyde 3 phosphate lyase, EC 4.1.2.13
   D-Fructose 1-phosphate <-> Dihydroxyacetone phosphate + D-Glyceraldehyde  (cytosol)
   Genes: WP_027359892.1
2. Mannose 1 phosphate guanylyltransferase, EC 2.7.7.13
   GTP + H+ + D-Mannose 1-phosphate -> GDP-D-mannose + Diphosphate  (cytosol)
   Genes: WP_027359248.1 or WP_035276623.1 or WP_051283999.1
Subsystem: Fructose and mannose metabolism

1. Formate Dehydrogenase(Ferredoxin dependent)
   CO2 + H+ + Ferredoxin (reduced form 4:2) -> Formate + Ferredoxin (oxidized form 4:2)  (cytosol)
   Genes: WP_027360209.1 or WP_084156163.1
Subsystem: Wood Ljungadhl Pathway

1. Glutamine synthetase, EC 6.3.1.2
   ATP + L-Glutamate + Ammonium -> ADP + L-Glutamine + H+ + Phosphate  (cytosol)
   Genes: WP_027358632.1 or WP_027358642.1
2. Glutamate synthase (NADPH), EC 1.4.1.13
   2-Oxoglutarate + L-Glutamine + H+ + NADPH -> 2 L-Glutamate + NADP+  (cytosol)
   Genes: (WP_027358112.1 and WP_027359115.1) or (WP_027359115.1 and WP_027359581.1)
Subsystem: Glutamate metabolism

1. Glycerate kinase, EC 2.7.1.31
   ATP + (R)-Glycerate -> 3-Phospho-D-glycerate + ADP + H+  (cytosol)
Subsystem: Glyoxylate Metabolism

1. Glycolate oxidase, EC 1.1.3.15
   Glycolate + O2 -> Glyoxylate + Hydrogen peroxide  (cytosol)
   Genes: WP_035276482.1
Subsystem: Glyoxylate and dicarboxylate metabolism

1. Glyoxalase I; Ni-dependent, EC 4.4.1.5
   (R)-S-Lactoylglutathione <-> Reduced glutathione + Methylglyoxal  (cytosol)
   Genes: WP_027359337.1
Subsystem: Calvin cycle/Pentose phosphate pathway

1. Hydroxylamine reductase, EC 1.7.99.1
   2 H+ + NADH + Hydroxylamine -> H2O + NAD+ + Ammonium  (cytosol)
Subsystem: Nitrite metabolism

1. Potassium transport out via proton antiport
   Potassium [cytosol] + H+ [extracellular space] -> H+ [cytosol] + Potassium [extracellular space]
   Genes: WP_027358228.1 or WP_027358230.1
Subsystem: Channel-type facilitator

1. Methyl cis aconitase
   2-Methylcitrate <-> Methylisocitrate  (cytosol)
Subsystem: Carbohydrates and related molecules

1. Myo Inositol 1 phosphate synthase, EC 5.5.1.4
   D-Glucose 6-phosphate -> 1D-myo-Inositol 1-phosphate  (cytosol)
   Genes: WP_027358324.1
Subsystem: Inositol phosphate metabolism

1. Mannitol dehydrogenase (fructose), EC 1.1.1.67
   NAD+ + D-Mannitol -> D-Fructose + H+ + NADH  (cytosol)
2. Mannitol dehydrogenase, EC 1.1.1.255
   NAD+ + D-Mannitol <-> H+ + D-Mannose + NADH  (cytosol)
Subsystem: Mannitol Metabolism

1. Nucleoside-triphosphatase (ATP), EC 3.6.4.9
   ATP + H2O -> ADP + H+ + Phosphate  (cytosol)
   Genes: WP_027357862.1 or WP_027359123.1 or WP_035276301.1
2. ATP maintenance requirement, EC 3.6.1.15, 3.6.1.3, 3.6.1.5
   ATP + H2O -> ADP + H+ + Phosphate  (cytosol)
   Genes: none (spontaneous)
Subsystem: Biomass and maintenance functions

1. Nitrite Reductase (hydroxylamine forming)
   5 H+ + Nitrite + 2 Ferredoxin (reduced form 4:2) -> H2O + 2 Ferredoxin (oxidized form 4:2) + Hydroxylamine  (cytosol)
   Genes: WP_027360536.1 and WP_027360537.1 and WP_035277724.1
Subsystem: Nitrate Reduction Pathway

1. Ornithine transport via ABC system, EC 3.6.3.21
   ATP [cytosol] + H2O [cytosol] + Ornithine [extracellular space] -> ADP [cytosol] + H+ [cytosol] + Ornithine [cytosol] + Phosphate [cytosol]
Subsystem: ORN transport

1. Oxalate decarboxylase, EC 4.1.1.2
   H+ + Oxalate -> CO2 + Formate  (cytosol)
Subsystem: Photorespiration/Glyoxylate Degredation

1. PAPSSH, EC 3.6.2.2
   H2O + 3'-Phosphoadenylyl sulfate -> 2 H+ + Adenosine 3',5'-bisphosphate + Sulfate  (cytosol)
Subsystem: Sulfur metabolism

1. 3-phenylpropionate transport via proton symport, reversible
   H+ [extracellular space] + Phenylpropanoate [extracellular space] <-> H+ [cytosol] + Phenylpropanoate [cytosol]
   Genes: WP_051283992.1
Subsystem: Putative Transporters

1. Pyridoxine oxidase, EC 1.4.3.5
   O2 + Pyridoxine -> Hydrogen peroxide + Pyridoxal  (cytosol)
   Genes: WP_051283954.1
Subsystem: Vitamin B6 metabolism

1. Ribitol transport in via proton symporter
   H+ [extracellular space] + Ribitol [extracellular space] -> H+ [cytosol] + Ribitol [cytosol]
2. Ribitol dehydrogenase, EC 1.1.1.56
   NAD+ + Ribitol <-> H+ + NADH + D-Ribulose  (cytosol)
Subsystem: Pentose and glucuronate interconversions

1. SHCHF2
   Fe2+ + Sirohydrochlorin 2 -> 2 H+ + Siroheme  (cytosol)
   Genes: WP_027358210.1
Subsystem: Cofactor Metabolism

1. Succinyl-coA reductase (NADPH), EC 1.2.1.76
   H+ + NADPH + Succinyl-CoA <-> CoA + NADP+ + Succinic semialdehyde  (cytosol)
Subsystem: Oxidoreduction of electron transfer metabolites

1. Hydrogen peroxide reductase (thioredoxin), EC 1.11.1.16
   Hydrogen peroxide + Reduced thioredoxin -> 2 H2O + Oxidized thioredoxin  (cytosol)
   Genes: (WP_027357724.1 and WP_027358447.1) or (WP_027358447.1 and WP_027359932.1)
Subsystem: Cofactor and Prosthetic Group Metabolism

1. L-allo-Threonine Aldolase, EC 4.1.2.5
   L-Allo-threonine -> Acetaldehyde + Glycine  (cytosol)
   Genes: WP_027358458.1
2. Threonine aldolase, EC 4.1.2.5
   L-Threonine -> Acetaldehyde + Glycine  (cytosol)
   Genes: WP_027358458.1
Subsystem: Glycine, serine, alanine, and threonine metabolism

1. L-threonine transport via ABC system
   ATP [cytosol] + H2O [cytosol] + L-Threonine [extracellular space] -> ADP [cytosol] + H+ [cytosol] + Phosphate [cytosol] + L-Threonine [cytosol]
   Genes: WP_027357889.1 and WP_027357890.1 and WP_027357891.1 and WP_035277543.1 and WP_051283760.1
Subsystem: ATP-driven transport

1. TMDSf, EC 2.1.1.45
   DUMP + Reduced FMN + 5,10-Methylenetetrahydrofolate -> DTMP + FMN + 5,6,7,8-Tetrahydrofolate  (cytosol)
Subsystem: Nucleotide interconversion

1. Urease, EC 3.5.1.5
   2 H+ + H2O + Urea -> CO2 + 2 Ammonium  (cytosol)
Subsystem: UREA CYCLE

1. Toluene monooxygenase  pWW0, EC 1.14.13, 1.14.13.
   H+ + NADH + O2 + Toluene -> H2O + NAD+ + Benzyl alcohol  (cytosol)
Subsystem: Aromatic Compounds Degradation, Toluene Pathway